Polypeptide chain elongation in Edaphochlamys debaryana

Class: Protein biosynthesis. Proteins placed by automatic annotation (unreviewed entries).

Member. Genes: HYH03_010927 (A0A835XSS2), HYH03_012911 (A0A836BTZ9)
  ATP + H2O = ADP + phosphate + H(+) [RHEA:13065]
Other members. Genes: HYH03_002419 (A0A835YAR3), HYH03_002623 (A0A835YED1)
